Organism: Chromohalobacter marismortui. Proteins placed by automatic annotation (unreviewed entries).

Sub-pathway: 3,4-dihydroxybenzoate from 3-dehydroquinate
Step 2 of 2: 3-dehydroshikimate dehydratase (EC 4.2.1.118). Genes: C8E00_104123 (A0A4R7NMD3)
  3-dehydroshikimate = 3,4-dihydroxybenzoate + H2O [RHEA:24848]

Pathway: 3,4-dihydroxybenzoate biosynthesis (aromatic compound metabolism) in Chromohalobacter marismortui.
